Organism: Lactuca sativa
Source: MapMan bin assignment (PLAZA 5.0)

Genes assigned to this bin (1):
- Lsat_1_v5_gn_9_117961

MapMan bin: RNA processing > RNA modification > tRNA methylation > TRM11-TRM112 tRNA guanosine-methyltransferase complex > component TRM11
Identifier: 16.5.7.5.1
Parent bin: RNA processing > RNA modification > tRNA methylation > TRM11-TRM112 tRNA guanosine-methyltransferase complex
